Organism: Rufibacter ruber. Proteins placed by automatic annotation (unreviewed entries).

Sub-pathway: XMP from IMP
Step 1 of 1: IMP dehydrogenase (EC 1.1.1.205). Genes: guaB (FHS90_004419, A0A839GS40)
  IMP + NAD(+) + H2O = XMP + NADH + H(+) [RHEA:11708]

Pathway: XMP biosynthesis via de novo pathway (purine metabolism) in Rufibacter ruber.
